DUMP biosynthesis in Gadus morhua

Class: Pyrimidine metabolism. Proteins placed by automatic annotation (unreviewed entries).

Sub-pathway: dUMP from dCTP (dUTP route)
Step 2 of 2: dUTP diphosphatase (EC 3.6.1.23). Genes: DUT (A0A8C4Z8J4)
  dUTP + H2O = dUMP + diphosphate + H(+) [RHEA:10248]
